One subsystem of EMBL GEMs Pseudodesulfovibrio indicus J2, a genome-scale metabolic model of Pseudodesulfovibrio indicus J2: 9 reactions and 11 genes.
The model file names no subsystems; reactions are grouped by the subsystem or pathway that their identifiers have in BiGG, VMH, KEGG or MetaCyc, so a group may be only a fragment of its pathway.

1. Fumarase, EC 4.2.1.2
   Fumarate + H2O <-> L-Malate  (cytosol)
   Genes: WP_066800256.1 or (WP_066803189.1 and WP_066803193.1)

2. Malate dehydrogenase, EC 1.1.1.37
   L-Malate + NAD+ <-> H+ + NADH + Oxaloacetate  (cytosol)
   Genes: WP_066806136.1

3. Citrate synthase, EC 2.3.3.3
   Acetyl-CoA + H2O + Oxaloacetate -> Citrate + CoA + H+  (cytosol)
   Genes: WP_078063706.1

4. Aconitase, EC 4.2.1.3
   Citrate <-> Isocitrate  (cytosol)
   Genes: WP_066800692.1

5. Aconitase (half-reaction B, Isocitrate hydro-lyase), EC 4.2.1.3
   Cis-Aconitate + H2O <-> Isocitrate  (cytosol)
   Genes: WP_066800692.1

6. Isocitrate dehydrogenase (NADP), EC 1.1.1.42
   Isocitrate + NADP+ <-> 2-Oxoglutarate + CO2 + NADPH  (cytosol)
   Genes: WP_066805914.1

7. Ferredoxin oxidoreductase
   2-Oxoglutarate + CoA + Ferredoxin (oxidized form 4:2) -> CO2 + H+ + Succinyl-CoA + Ferredoxin (reduced form 4:2)  (cytosol)
   Genes: WP_066803894.1 and WP_066803897.1

8. Succinyl-CoA synthetase (ADP-forming), EC 6.2.1.5
   ATP + CoA + Succinate <-> ADP + Phosphate + Succinyl-CoA  (cytosol)
   Genes: WP_066798998.1 and WP_066800520.1

9. Aconitase (half-reaction A, Citrate hydro-lyase), EC 4.2.1.3
   Citrate <-> Cis-Aconitate + H2O  (cytosol)
   Genes: WP_066800692.1

Subsystem: Citric Acid Cycle